Organism: Haemonchus contortus. Proteins placed by automatic annotation (unreviewed entries).

Member: aminocarboxymuconate-semialdehyde decarboxylase (EC 4.1.1.45). Genes: A0A7I5E8U9
  (2Z,4Z)-2-amino-3-carboxymuconate 6-semialdehyde + H(+) = 2-aminomuconate 6-semialdehyde + CO2 [RHEA:16557]

Pathway: quinolate metabolism (secondary metabolite metabolism) in Haemonchus contortus.
